One subsystem of KBase model GCF_000025865.1, a genome-scale metabolic model of Methanohalophilus mahii DSM 5219: 32 reactions and 23 genes.
The model file names no subsystems; reactions are grouped by the subsystem or pathway that their identifiers have in BiGG, VMH, KEGG or MetaCyc, so a group may be only a fragment of its pathway.

reaction | equation | compartment | EC | gene rule | PMID
ATP:AMP phosphotransferase | ATP + AMP + H+ <-> 2 ADP | cytosol | 2.7.4.3 | MMAH_RS06680 | -
1-(5-Phospho-D-ribosyl)-5-amino-4-imidazolecarboxylate carboxy-lyase | H+ + 5'-Phosphoribosyl-4-carboxy-5-aminoimidazole -> CO2 + AIR | cytosol | 4.1.1.21 | MMAH_RS05140 or MMAH_RS05140 | -
2-(Formamido)-N1-(5-phosphoribosyl)acetamidine cyclo-ligase (ADP-forming) | ATP + 5'-Phosphoribosylformylglycinamidine <-> ADP + Phosphate + H+ + AIR | cytosol | 6.3.3.1 | purM [MMAH_RS01085] | -
2'-Deoxyguanosine 5'-triphosphate:oxydized-thioredoxin 2'-oxidoreductase | GTP + trdrd -> H2O + dGTP + trdox | cytosol | 1.17.4.2 | nrdD [MMAH_RS01570] | -
ATP:dGDP phosphotransferase | ATP + dGDP <-> ADP + dGTP | cytosol | 2.7.4.6 | ndk [MMAH_RS04350] | -
rxn04457 | 5-Hydroxy-2-oxo-4-ureido-2,5-dihydro-1H-imidazole-5-carboxylate -> CO2 + (R)-Allantoin | cytosol | - | - | -
AMP:diphosphate phospho-D-ribosyltransferase | PRPP + Adenine -> PPi + AMP + H+ | cytosol | 2.4.2.7, 2.4.2.8 | hpt [MMAH_RS08670] | -
5-phosphoribosylamine:diphosphate phospho-alpha-D-ribosyltransferase (glutamate-amidating) | H2O + L-Glutamine + PRPP -> PPi + L-Glutamate + H+ + 5-Phosphoribosylamine | cytosol | 2.4.2.14 | purF [MMAH_RS01780] | -
5-Phospho-D-ribosylamine:glycine ligase (ADP-forming) | ATP + Glycine + 5-Phosphoribosylamine -> ADP + Phosphate + H+ + GAR | cytosol | 6.3.4.13 | purD [MMAH_RS03040] | -
10-Formyltetrahydrofolate:5'-phosphoribosylglycinamide formyltransferase | 10-Formyltetrahydrofolate + GAR <-> H+ + Tetrahydrofolate + N-Formyl-GAR | cytosol | 2.1.2.2 | purN [MMAH_RS09565] | -
10-Formyltetrahydrofolate:5'-phosphoribosyl-5-amino-4-imidazolecarboxamide formyltransferase | 10-Formyltetrahydrofolate + AICAR <-> Tetrahydrofolate + FAICAR | cytosol | 2.1.2.3 | purH [MMAH_RS00705] | -
IMP 1,2-hydrolase (decyclizing) | H2O + IMP <-> FAICAR | cytosol | 2.1.2.3, 3.5.4.10 | purH [MMAH_RS00705] or MMAH_RS00130 | -
5'-Phosphoribosylformylglycinamide:L-glutamine amido-ligase (ADP-forming) | H2O + ATP + L-Glutamine + N-Formyl-GAR -> ADP + Phosphate + L-Glutamate + H+ + 5'-Phosphoribosylformylglycinamidine | cytosol | 6.3.5.3 | purQ [MMAH_RS06615] and purS [MMAH_RS06620] and purL [MMAH_RS01300] | -
ATP:GDP phosphotransferase | ATP + GDP <-> ADP + GTP | cytosol | 2.7.4.6 | ndk [MMAH_RS04350] | -
GMP:diphosphate 5-phospho-alpha-D-ribosyltransferase | PRPP + Guanine -> PPi + H+ + GMP | cytosol | 2.4.2.22, 2.4.2.7, 2.4.2.8 | MMAH_RS04265 | -
ATP:guanosine 5'-phosphotransferase | ATP + Guanosine <-> ADP + H+ + GMP | cytosol | 2.7.1.73 | MMAH_RS03265 | -
ATP:GMP phosphotransferase | ATP + H+ + GMP -> ADP + GDP | cytosol | 2.7.4.8 | - | -
1-(5-Phosphoribosyl)-5-amino-4-carboxyimidazole:L-aspartate ligase (ADP-forming) | ATP + L-Aspartate + 5'-Phosphoribosyl-4-carboxy-5-aminoimidazole -> ADP + Phosphate + H+ + SAICAR | cytosol | 6.3.2.6 | purC [MMAH_RS01275] | -
1-(5'-Phosphoribosyl)-5-amino-4-(N-succinocarboxamide)-imidazole AMP-lyase | SAICAR <-> H+ + Fumarate + AICAR | cytosol | 4.3.2.2 | purB [MMAH_RS02975] | -
N6-(1,2-dicarboxyethyl)AMP AMP-lyase (fumarate-forming) | Adenylosuccinate <-> AMP + Fumarate | cytosol | 4.3.2.2 | purB [MMAH_RS02975] | -
XMP:pyrophosphate phosphoribosyltransferase | PRPP + XAN -> PPi + H+ + XMP | cytosol | 2.4.2.22, 2.4.2.8 | MMAH_RS04265 | -
IMP:NAD+ oxidoreductase | H2O + NAD + IMP <-> NADH + H+ + XMP | cytosol | 1.1.1.205 | MMAH_RS09360 | -
Xanthosine-5'-phosphate:L-glutamine amido-ligase (AMP-forming) | H2O + ATP + L-Glutamine + XMP -> PPi + AMP + L-Glutamate + 3 H+ + GMP | cytosol | 6.3.5.2 | - | -
ATP:IDP phosphotransferase | ATP + IDP <-> ADP + ITP | cytosol | 2.7.4.6 | ndk [MMAH_RS04350] | -
ADPribose ribophosphohydrolase | H2O + ADPribose -> AMP + 2 H+ + ribose-5-phosphate | cytosol | 3.6.1.-, 3.6.1.13, 3.6.1.21 | MMAH_RS01925 | -
ATP:sulfate adenylyltransferase | ATP + Sulfate <-> PPi + APS | cytosol | 2.7.7.4 | sat [MMAH_RS03555] | -
ATP diphosphate-lyase (cyclizing; 3',5'-cyclic-AMP-forming) | ATP -> PPi + H+ + cAMP | cytosol | 4.6.1.1 | cyaB [MMAH_RS00835] or cyaB [MMAH_RS00835] | -
ATP:dAMP phosphotransferase | ATP + H+ + dAMP <-> ADP + dADP | cytosol | 2.7.4.11, 2.7.4.3 | MMAH_RS06680 | -
ATP:dADP phosphotransferase | ATP + dADP <-> ADP + dATP | cytosol | 2.7.4.6 | ndk [MMAH_RS04350] | -
ATP:inosine 5'-phosphotransferase | ATP + Inosine <-> ADP + H+ + IMP | cytosol | 2.7.1.73 | MMAH_RS03265 | -
IMP:L-aspartate ligase (GDP-forming) | GTP + L-Aspartate + IMP -> Phosphate + GDP + 2 H+ + Adenylosuccinate | cytosol | 6.3.4.4 | MMAH_RS06065 | -
2'-Deoxyadenosine 5'-triphosphate:oxydized-thioredoxin 2'-oxidoreductase | ATP + trdrd -> H2O + dATP + trdox | cytosol | 1.17.4.2 | nrdD [MMAH_RS01570] | -

Subsystem: Purine metabolism